Menaquinone biosynthesis in Helicobacter canadensis MIT 98-5491

Class: Quinol/quinone metabolism. Proteins placed by automatic annotation (unreviewed entries).

Sub-pathway: menaquinol from 1,4-dihydroxy-2-naphthoate
Step 2 of 2: demethylmenaquinone methyltransferase (EC 2.1.1.163). Genes: ubiE (HCAN_1218, C5ZXQ9)
  a 2-demethylmenaquinol + S-adenosyl-L-methionine = a menaquinol + S-adenosyl-L-homocysteine + H(+) [RHEA:42640]

Not placed at a step:
Member: cyclic dehypoxanthinyl futalosine synthase (EC 1.21.98.1). Genes: mqnC (HCAN_0183, C5ZVK7)
  dehypoxanthine futalosine + S-adenosyl-L-methionine = cyclic dehypoxanthinylfutalosinate + 5'-deoxyadenosine + L-methionine + H(+) [RHEA:33083]
Member: 5,8-dihydroxy-2-naphthoate synthase (EC 4.1.99.29). Genes: mqnD (HCAN_0377, C5ZVH1)
  cyclic dehypoxanthinylfutalosinate = 1,4-dihydroxy-6-naphthoate + dihydroxyacetone [RHEA:33087]
Member: chorismate dehydratase (EC 4.2.1.151). Genes: mqnA (HCAN_0105, C5ZV15)
  chorismate = 3-[(1-carboxyvinyl)-oxy]benzoate + H2O [RHEA:40051]
